Organism: Mus musculus

Inferred computationally, by protein orthology, from the curated human pathway; names of forms and residue numbers follow that pathway's proteins.

Steps (the source gives no order):

Step 1: RANBP2 (NUP358) SUMOylates HNRNPC with SUMO1
Reaction: HNRNPC + SUMO1:C93-UBE2I -> Ube2i + SUMO1-K250-HNRNPC
Location: nucleoplasm
Catalyst: Nuclear Pore Complex (NPC) [nuclear envelope], SUMO transferase activity (active unit: RANBP2)
Where:
  SUMO1:C93-UBE2I = complex of UBE2I-G97-SUMO1, SUMO1-C93-UBE2I
  UBE2I-G97-SUMO1: with S-(glycyl)-L-cysteine (Cys-Gly) at 97
  SUMO1-C93-UBE2I: with S-(glycyl)-L-cysteine (Cys-Gly) at 93
  SUMO1-K250-HNRNPC: with sumoylated lysine at 250
  Nuclear Pore Complex (NPC) = complex of 8 AAAS(1-546), 32 Nup62 Complex, 16 NUP210, 48 RAE1, 16 Nup42, 16 POM121, 8 NUP214, 32 NUP50, 32 NUP88, 16 NUP188, 32 NDC1, 8 NUP153, 8 RANBP2, 16 TPR, 8 NUP98-4, 16 SEH1L-2, 32 Nup93 complex, 32 Nup107-160 complex
  Nup62 Complex = complex of NUP62, NUP58-1, NUP54
  Nup93 complex = complex of NUP155, NUP93, NUP35, NUP205
  Nup107-160 complex = complex of NUP37, NUP43, NUP107, NUP85, NUP133, SEC13, NUP98-5, SEH1L-1, NUP160
References, PMID: 15082759
Follows, from another pathway: Transfer of SUMO1 from E1 to UBE2I (UBC9)

Step 2: SUMOylation of NOP58 with SUMO1
Reaction: NOP58 + 2 SUMO1:C93-UBE2I -> 2 Ube2i + monoSUMO1-K467,K497-NOP58
Location: nucleoplasm
Catalyst: SUMO1:C93-UBE2I, SUMO transferase activity (active unit: Ube2i)
Where:
  monoSUMO1-K467,K497-NOP58: with sumoylated lysine at 467, sumoylated lysine at 497
References, PMID: 20797632, 21647297, 19596686, 12196509, 25114211
Follows, from another pathway: Transfer of SUMO1 from E1 to UBE2I (UBC9)

Step 3: SUMOylation of NOP58 with SUMO2
Reaction: NOP58 + 4 SUMO2:UBE2I -> 4 Ube2i + polySUMO2-K467,K497-NOP58
Location: nucleoplasm
Catalyst: SUMO2:UBE2I, SUMO transferase activity (active unit: Ube2i)
Where:
  SUMO2:UBE2I = complex of UBE2I-G93-SUMO2, SUMO2-C93-UBE2I
  UBE2I-G93-SUMO2: with S-(glycyl)-L-cysteine (Cys-Gly) at 93
  SUMO2-C93-UBE2I: with S-(glycyl)-L-cysteine (Cys-Gly) at 93
  polySUMO2-K467,K497-NOP58: with sumoylated lysine at 467, sumoylated lysine at 497
References, PMID: 20797632, 21647297, 24782567, 20797634, 25114211, 25218447

Step 4: CBX4 (Pc2) SUMOylates HNRNPK with SUMO2
Reaction: HNRNPK + 2 SUMO2:UBE2I -> 2 Ube2i + polySUMO2-K422-HNRNPK
Location: nucleoplasm
Catalyst: PRC1 complex, SUMO transferase activity (active unit: CBX4)
Where:
  polySUMO2-K422-HNRNPK: with sumoylated lysine at 422
  PRC1 complex = complex of PHC1,PHC2,PHC3, RING1,RNF2, BMI1,PCGF2, CBX2,CBX4,CBX8, SCMH1-2
  PHC1,PHC2,PHC3 = any of PHC1, PHC2, PHC3
  RING1,RNF2 = any of Ring1, RNF2
  BMI1,PCGF2 = any of BMI1, PCGF2
  CBX2,CBX4,CBX8 = any of CBX2, CBX4, CBX8
References, PMID: 23092970, 22825850, 15161980, 24782567, 25218447, 25114211

Participating genes (46): Aaas, Bmi1, Cbx2, Cbx4, Cbx8, Hnrnpc, Hnrnpk, Ndc1, Nop58, Nup107, Nup133, Nup153, Nup155, Nup160, Nup188, Nup205, Nup210, Nup214, Nup35, Nup37, Nup42, Nup43, Nup50, Nup54, Nup58, Nup62, Nup85, Nup88, Nup93, Nup98, Pcgf2, Phc1, Phc2, Phc3, Pom121, Rae1, Ranbp2, Ring1, Rnf2, Scmh1, Sec13, Seh1l, Sumo1, Sumo2, Tpr, Ube2i

These steps make up the pathway: SUMOylation of RNA binding proteins
Reactome R-MMU-4570464

Parent pathway: SUMO E3 ligases SUMOylate target proteins

References, PMID: 23979992, 15161980